Organism: Loigolactobacillus coryniformis subsp. torquens DSM 20004 = KCTC 3535. Proteins placed by automatic annotation (unreviewed entries).

Member: beta-ketoacyl-[acyl-carrier-protein] synthase III (EC 2.3.1.180). Genes: fabH (LC20004_05230, A0A2D1KMH9), fabH (LC20004_01575, A0A2D1KS57)
  malonyl-[ACP] + acetyl-CoA + H(+) = 3-oxobutanoyl-[ACP] + CO2 + CoA [RHEA:12080]
Member: beta-ketoacyl-[acyl-carrier-protein] synthase I (EC 2.3.1.41); beta-ketoacyl-[acyl-carrier-protein] synthase II (EC 2.3.1.179). Genes: LC20004_01600 (A0A2D1KKV4)
  a fatty acyl-[ACP] + malonyl-[ACP] + H(+) = a 3-oxoacyl-[ACP] + holo-[ACP] + CO2 [RHEA:22836]
  (9Z)-hexadecenoyl-[ACP] + malonyl-[ACP] + H(+) = 3-oxo-(11Z)-octadecenoyl-[ACP] + holo-[ACP] + CO2 [RHEA:55040]
Other members. Genes: LC20004_01605 (A0A2D1KKM2), acpP (LC20004_01580, A0A2D1KKP2), acpP (LC20004_08585, A0A2D1KPB1)

Pathway: fatty acid biosynthesis (lipid metabolism) in Loigolactobacillus coryniformis subsp. torquens DSM 20004 = KCTC 3535.
